MapMan bin: Amino acid metabolism > biosynthesis > aspartate family > aspartate-derived amino acids > methionine > salvage pathway > methylthioribose kinase (MTK)
Species: Oryza sativa ssp. indica
Database: MapMan bin assignment (PLAZA 5.0)
Identifier: 4.1.2.2.6.4.2
Parent bin: Amino acid metabolism > biosynthesis > aspartate family > aspartate-derived amino acids > methionine > salvage pathway

Genes assigned to this bin (2):
- OsR498G0409461000.01
- OsR498G0409461600.01
